Organism: Hordeum vulgare
Source: MapMan bin assignment (PLAZA 5.0)

Genes assigned to this bin (4):
Horvu_MOREX_6H01G562400, Horvu_MOREX_2H01G542000, Horvu_MOREX_6H01G562300, Horvu_MOREX_6H01G346700

MapMan bin: Photosynthesis > CAM/C4 photosynthesis > phosphoenolpyruvate (PEP) carboxylase activity > PEP carboxylase regulatory kinase (PPCK)
Identifier: 1.4.1.2
Parent bin: Photosynthesis > CAM/C4 photosynthesis > phosphoenolpyruvate (PEP) carboxylase activity
